Coenzyme F0 biosynthesis in Streptomyces cupreus

Class: Cofactor biosynthesis. Proteins placed by automatic annotation (unreviewed entries).

Member: 5-amino-6-(D-ribitylamino)uracil--L-tyrosine 4-hydroxyphenyl transferase (EC 2.5.1.147); 7,8-didemethyl-8-hydroxy-5-deazariboflavin synthase (EC 4.3.1.32). Genes: H4N64_38095 (A0A7X1JAL5)
  5-amino-6-(D-ribitylamino)uracil + L-tyrosine + S-adenosyl-L-methionine = 5-amino-5-(4-hydroxybenzyl)-6-(D-ribitylimino)-5,6-dihydrouracil + 2-iminoacetate + 5'-deoxyadenosine + L-methionine + H(+) [RHEA:55200]
  5-amino-5-(4-hydroxybenzyl)-6-(D-ribitylimino)-5,6-dihydrouracil + S-adenosyl-L-methionine = 7,8-didemethyl-8-hydroxy-5-deazariboflavin + 5'-deoxyadenosine + L-methionine + NH4(+) + H(+) [RHEA:55204]
